UDP-N-acetyl-alpha-D-glucosamine biosynthesis in Candidozyma duobushaemuli

Class: Nucleotide-sugar biosynthesis. Proteins placed by automatic annotation (unreviewed entries).

Sub-pathway: N-acetyl-alpha-D-glucosamine 1-phosphate from alpha-D-glucosamine 6-phosphate (route I)
Step 1 of 2: glucosamine-phosphate N-acetyltransferase (EC 2.3.1.4). Genes: CXQ87_004077 (A0A2V1ACX1)
  D-glucosamine 6-phosphate + acetyl-CoA = N-acetyl-D-glucosamine 6-phosphate + CoA + H(+) [RHEA:10292]
Step 2 of 2: phosphoacetylglucosamine mutase (EC 5.4.2.3). Genes: CXQ87_004937 (A0A2V1AG01)
  N-acetyl-alpha-D-glucosamine 1-phosphate = N-acetyl-D-glucosamine 6-phosphate [RHEA:23804]

Sub-pathway: alpha-D-glucosamine 6-phosphate from D-fructose 6-phosphate
Step 1 of 1: glutamine--fructose-6-phosphate transaminase (isomerizing) (EC 2.6.1.16). Genes: CXQ87_000452 (A0A2V1AIN8)
  D-fructose 6-phosphate + L-glutamine = D-glucosamine 6-phosphate + L-glutamate [RHEA:13237]
